# Lipid metabolism > sphingolipid biosynthesis > sphingobase hydroxylase (SBH)

Organism: Secale cereale
Source: MapMan bin assignment (PLAZA 5.0)

Genes assigned to this bin (11):
- GWHGASIY007220
- GWHGASIY011557
- GWHGASIY015397
- GWHGASIY019113
- GWHGASIY019116
- GWHGASIY020166
- GWHGASIY020875
- GWHGASIY020886
- GWHGASIY030879
- GWHGASIY033140
- GWHGASIY038789

Identifier: 5.4.4
Parent bin: Lipid metabolism > sphingolipid biosynthesis
